7,8-dihydroneopterin triphosphate biosynthesis in Prolixibacter bellariivorans

Class: Cofactor biosynthesis. Proteins placed by automatic annotation (unreviewed entries).

Sub-pathway: 7,8-dihydroneopterin triphosphate from GTP
Step 1 of 1: GTP cyclohydrolase I (EC 3.5.4.16). Genes: folE (PbJCM13498_05220, A0A5M4AUM6)
  GTP + H2O = 7,8-dihydroneopterin 3'-triphosphate + formate + H(+) [RHEA:17473]
